Organism: Aeromonas simiae. Proteins placed by automatic annotation (unreviewed entries).

Sub-pathway: L-cysteine from L-serine
Step 1 of 2: serine O-acetyltransferase (EC 2.3.1.30). Genes: cysE (FE240_18880, A0A5J6X1Q3)
  L-serine + acetyl-CoA = O-acetyl-L-serine + CoA [RHEA:24560]
Step 2 of 2: cysteine synthase (EC 2.5.1.47). Genes: cysK (FE240_04070, A0A5J6WUL0)
  O-acetyl-L-serine + hydrogen sulfide = L-cysteine + acetate [RHEA:14829]

Pathway: L-cysteine biosynthesis (amino-acid biosynthesis) in Aeromonas simiae.
